Organism: Cucumis sativus
Source: MapMan bin assignment (MapMan store resource 536)

Genes assigned to this bin (2):
- csav3_6g009010
- csav3_7g004010

MapMan bin: Protein translocation > chloroplast > inner envelope TIC translocation system > TIC-20 complex > component Tic20-I/IV
Identifier: 23.1.3.1.1
Parent bin: Protein translocation > chloroplast > inner envelope TIC translocation system > TIC-20 complex
